Organism: Arthrobotrys flagrans. Proteins placed by automatic annotation (unreviewed entries).

Sub-pathway: L-tryptophan from chorismate
Step 4 of 5: indole-3-glycerol-phosphate synthase (EC 4.1.1.48); phosphoribosylanthranilate isomerase (EC 5.3.1.24); anthranilate synthase (EC 4.1.3.27). Genes: DFL_009592 (A0A436ZSN3)
  1-(2-carboxyphenylamino)-1-deoxy-D-ribulose 5-phosphate + H(+) = (1S,2R)-1-C-(indol-3-yl)glycerol 3-phosphate + CO2 + H2O [RHEA:23476]
  N-(5-phospho-beta-D-ribosyl)anthranilate = 1-(2-carboxyphenylamino)-1-deoxy-D-ribulose 5-phosphate [RHEA:21540]
  chorismate + L-glutamine = anthranilate + pyruvate + L-glutamate + H(+) [RHEA:21732]
Step 5 of 5: tryptophan synthase (EC 4.2.1.20). Genes: DFL_006804 (A0A436ZTZ2)
  (1S,2R)-1-C-(indol-3-yl)glycerol 3-phosphate + L-serine = D-glyceraldehyde 3-phosphate + L-tryptophan + H2O [RHEA:10532]

Not placed at a step:
Other members. Genes: DFL_006707 (A0A436ZTZ7)

Pathway: L-tryptophan biosynthesis (amino-acid biosynthesis) in Arthrobotrys flagrans.
